Thiamine diphosphate biosynthesis in Monodon monoceros

Class: Cofactor biosynthesis. Proteins placed by automatic annotation (unreviewed entries).

Sub-pathway: thiamine diphosphate from thiamine
Step 1 of 1. Genes: TPK1 (A0A8C6BI09)
  thiamine + UTP = thiamine diphosphate + UMP + H(+) [RHEA:79423]

Not placed at a step:
Other members. Genes: TPK1 (A0A8C6BMT3)
